Gut microbiome atlas model msp_0682: Reactions with no subsystem (part 1 of 2)
Organism: uncultured Clostridiales bacterium RUG798 (metagenomic species pangenome msp_0682)
381 reactions.

reaction | equation | compartment | EC | gene rule | PMID
rxn00067: CoA:NAD+ oxidoreductase | NADH + H+ + CoA-disulfide → NAD + 2 CoA | cytosol | 1.8.1.14 | - | -
rxn00106: Triphosphate phosphohydrolase | Phosphate + PPi → H2O + Triphosphate | cytosol | 3.6.1.25, 3.6.1.1 | - | -
rxn10052: adenylate kinase (Inorganic triphosphate) | AMP + H+ + Triphosphate ⇌ ADP + PPi | cytosol | 2.7.4.3 | - | -
rxn00137: Adenosine 3',5'-bisphosphate 3'(2')-phosphohydrolase | H2O + Adenosine 3-5-bisphosphate → Phosphate + AMP + H+ | cytosol | 3.1.3.7 | - | -
rxn00142: S-Adenosyl-L-homocysteine aminohydrolase | NH3 + S-Inosyl-L-homocysteine → H2O + S-Adenosyl-homocysteine + H+ | cytosol | 3.5.4.28 | - | -
rxn09557: uroporphyrinogen methyltransferase | 2 S-Adenosyl-L-methionine + UroporphyrinogenIII ⇌ 2 S-Adenosyl-homocysteine + 4 H+ + Sirohydrochlorin | cytosol | 2.1.1.107 | - | -
rxn14328: S-adenosyl-L-methionine:dTDP-3-amino-3,4,6-trideoxy-D-glucoseN-methyltransferase (dTDP-D-desosamine-forming) | 2 S-Adenosyl-L-methionine + dTDP-3-amino-3,4,6-trideoxy-D-glucose ⇌ 2 S-Adenosyl-homocysteine + dTDP-alpha-D-desosamine | cytosol | 2.1.1.- | - | -
rxn12221: sirohydrochlorin ferrochelatase | Fe2+ + Sirohydrochlorin ⇌ 2 H+ + Siroheme | cytosol | - | - | -
Biomass_Bacteria | 54.613 H2O + 59.98 ATP + 0.001787 NAD + 4.5e-05 NADH + 0.000335 NADPH + 0.000112 NADP + 0.000168 CoA + 0.01128 NH3 + 0.000223 FAD + 0.000223 Pyridoxal phosphate + 0.000223 S-Adenosyl-L-methionine + 0.000279 Acetyl-CoA + 0.2557 L-Glutamate + 0.000223 Heme + 0.003008 Mn2+ + 0.5953 Glycine + 0.003008 Zn2+ + 0.4991 L-Alanine + 0.2091 GTP + 0.3334 L-Lysine + 0.2342 L-Aspartate + 0.000223 GSH + 0.00376 Sulfate + 0.2874 L-Arginine + 0.1298 CTP + 0.2557 L-Glutamine + 0.2097 L-Serine + 0.000223 TPP + 0.003008 Cu2+ + 0.1493 L-Methionine + 0.1401 UTP + 0.004512 Ca2+ + 0.05523 L-Tryptophan + 0.18 L-Phenylalanine + 0.134 L-Tyrosine + 3.1e-05 Malonyl-CoA + 9.8e-05 Succinyl-CoA + 0.08899 L-Cysteine + 0.000223 Tetrahydrofolate + 0.004512 Cl- + 0.4378 L-Leucine + 0.02481 dATP + 0.03327 Putrescine + 0.0921 L-Histidine + 0.000223 5-10-Methylenetetrahydrofolate + 0.2148 L-Proline + 0.2342 L-Asparagine + 0.003008 Co2+ + 0.4119 L-Valine + 0.2465 L-Threonine + 0.000223 10-Formyltetrahydrofolate + 0.000223 Chorismate + 0.000223 Riboflavin + 0.02561 dGTP + 0.007519 Mg + 0.006744 Spermidine + 0.2823 L-Isoleucine + 0.000223 5-Methyltetrahydrofolate + 0.02561 dCTP + 0.02481 TTP + 0.000223 Siroheme + 5.5e-05 Bactoprenyl diphosphate + 0.006767 Fe2+ + 0.006767 fe3 + 0.001345 two linked disacharide tripeptide murein units (uncrosslinked, middle of chain) + 0.000605 two disacharide linked murein units, tripeptide crosslinked tetrapeptide (A2pm->D-ala) (middle of chain) + 0.005381 two linked disacharide tetrapeptide murein units (uncrosslinked, middle of chain) + 0.005448 two disacharide linked murein units, tetrapeptide corsslinked tetrapeptide (A2pm->D-ala) (middle of chain) + 0.000673 three disacharide linked murein units (tetrapeptide crosslinked tetrapeptide (A2pm->D-ala) & tetrapeptide corsslinked tetrapeptide (A2pm->D-ala)) (middle of chain) → 59.81 ADP + 58.8062 Phosphate + 0.7498 PPi + 59.81 H+ + Biomass | cytosol | - | - | -
rxn00144: 2,3-Diaminopropionate ammonia-lyase | H2O + H+ + 2,3-Diaminopropionate → 2 NH3 + Pyruvate | cytosol | 4.3.1.15 | - | -
rxn05938 | CoA + Pyruvate + Oxidizedferredoxin → CO2 + Acetyl-CoA + H+ + Reducedferredoxin | cytosol | 1.2.7.1 | - | -
rxn01133: Acetyl-CoA:maltose O-acetyltransferase | Acetyl-CoA + Maltose → CoA + Acetyl-maltose | cytosol | 2.3.1.79 | - | -
rxn02199: Acetyl-CoA:chloramphenicol O3-acetyltransferase | Acetyl-CoA + Chloramphenicol → CoA + Chloramphenicol 3-acetate | cytosol | 2.3.1.28 | - | -
rxn05833: Acyl-CoA:acetate CoA-transferase | Acetate + Acyl-CoA ⇌ Acetyl-CoA + Alkanate | cytosol | 2.8.3.8 | - | -
rxn08607: D-glucose O-acetyltransferase | Acetyl-CoA + D-Glucose → CoA + 6-Acetyl-D-glucose | cytosol | 2.3.1.79 | - | -
rxn08733: Acetyl-CoA:hexanoate-CoA transferase | Acetyl-CoA + Hexanoate ⇌ Acetate + Hexanoyl-CoA | cytosol | 2.8.3.8 | - | -
rxn09265: Spermidine acetyltransferase (N8) | Acetyl-CoA + Spermidine → CoA + H+ + N8-Acetylspermidine | cytosol | 2.3.1.57 | - | -
rxn09949: Spermidine acetyltransferase (spermine) | 2 Acetyl-CoA + Spermine → 2 CoA + 2 H+ + N1,N12-Diacetylspermine | cytosol | 2.3.1.57 | - | -
rxn14279: acetyl-CoA:phosphinothricin N-acetyltransferase | Acetyl-CoA + Phosphinothricin ⇌ CoA + N-Acetylphinothricin | cytosol | 2.3.1.183 | - | -
rxn05760: L-Glutamate:ferredoxin oxidoreductase (transaminating) | 2 L-Glutamate + Oxidizedferredoxin ⇌ 2-Oxoglutarate + L-Glutamine + 2 H+ + Reducedferredoxin | cytosol | 1.4.7.1 | - | -
rxn02339: 4-Hydroxy-L-glutamate:2-oxoglutarate aminotransferase | 2-Oxoglutarate + 4-Hydroxy-L-glutamate ⇌ L-Glutamate + 4-Hydroxy-2-oxoglutarate | cytosol | 2.6.1.23, 2.6.1.1 | - | -
rxn05794: Oxalosuccinate:NADP+ oxidoreductase (decarboxylating) | NADPH + CO2 + 2-Oxoglutarate → NADP + 2 H+ + Oxalosuccinate | cytosol | 1.1.1.42 | - | -
rxn05939: 2-oxoglutarate synthase (rev) | CO2 + H+ + Succinyl-CoA + Reducedferredoxin ⇌ CoA + 2-Oxoglutarate + Oxidizedferredoxin | cytosol | 1.2.7.3 | - | -
rxn11732 | NADH + 2-Oxoglutarate + H+ → NAD + 2-Hydroxyglutarate | cytosol | 1.1.1.95 | - | -
rxn05759: Reduced ferredoxin:H+ oxidoreductase | 2 Oxidizedferredoxin + H2 → 2 H+ + 2 Reducedferredoxin | cytosol | 1.12.7.2 | - | -
rxn05937: Ferredoxin:NADP+ oxidoreductase | NADP + H+ + Reducedferredoxin ⇌ NADPH + Oxidizedferredoxin | cytosol | 1.18.1.2 | - | -
rxn05940: 2-oxobutanoate:ferredoxin 2-oxidoreductase (CoA-propionylating) | CoA + 2-Oxobutyrate + Oxidizedferredoxin ⇌ CO2 + H+ + Propionyl-CoA + Reducedferredoxin | cytosol | 1.2.7.1, 1.2.7.2 | - | -
rxn07193: 3-(indol-3-yl)pyruvate:ferredoxin oxidoreductase | CO2 + H+ + S-2-(Indol-3-yl)acetyl-CoA + Reducedferredoxin → CoA + Indolepyruvate + Oxidizedferredoxin | cytosol | 1.2.7.8 | - | -
rxn10951: PDH2 | CoA + Pyruvate + FMN + H+ → CO2 + Acetyl-CoA + FMNH2 | cytosol | 1.2.7.1 | - | -
rxn11007: TMDSf | 5-10-Methylenetetrahydrofolate + dUMP + FMNH2 ⇌ FMN + Tetrahydrofolate + dTMP | cytosol | 2.1.1.45 | - | -
rxn00685: 5,6,7,8-Tetrahydrofolate:NAD+ oxidoreductase | NAD + Tetrahydrofolate → NADH + 3 H+ + Folate | cytosol | 1.5.1.3 | - | -
rxn00687: 5,6,7,8-Tetrahydrofolate:NADP+ oxidoreductase | NADP + Tetrahydrofolate → NADPH + 3 H+ + Folate | cytosol | 1.5.1.3 | - | -
rxn90005 | Pyruvate + TTP ⇌ Phosphoenolpyruvate + dTDP | cytosol | 2.7.1.40 | - | -
rxn00460: UTP:pyruvate O2-phosphotransferase | UDP + Phosphoenolpyruvate → Pyruvate + UTP | cytosol | 2.7.1.40 | - | -
rxn00556: UTP:D-fructose-6-phosphate 1-phosphotransferase | UTP + D-fructose-6-phosphate → UDP + D-fructose-1,6-bisphosphate | cytosol | 2.7.1.11 | - | -
rxn01347: UTP:Sedoheptulose 7-phosphate 1-phosphotransferase | UTP + Sedoheptulose7-phosphate → UDP + Sedoheptulose 1,7-bisphosphate | cytosol | 2.7.1.11 | - | -
rxn09486: UDP-N-acetylglucosamine diphosphorylase | UTP + N-Acetyl-D-glucosamine1-phosphate ⇌ PPi + UDP-N-acetyl-D-galactosamine | cytosol | 2.7.7.23 | - | -
rxn09340: UDP-N-acetyl-D-galactosamine pyrophosphohydrolase (periplasm) | H2O + UDP-N-acetyl-D-galactosamine → UMP + N-Acetyl-D-galactosamine 1-phosphate | cytosol | 3.6.1.45 | - | -
rxn03902: UDPMurAc(oyl-L-Ala-D-gamma-Glu-L-Lys-D-Ala-D-Ala):undecaprenyl- | Undecaprenylphosphate + UDP-N-acetylmuramoyl-L-alanyl-D-glutamyl-L-lysyl-D-alanyl-D-alanine ⇌ UMP + N-acetylmuramoyl-L-alanyl-D-glutamyl-L-lysyl-D-alanyl-D-alanine-diphosphoundecaprenol | cytosol | 2.7.8.13 | - | -
rxn03405: UDP-N-acetylglucosamine-N-acetylmuramyl-(pentapeptide)pyrophosphoryl-undecaprenol N-acetylglucosamine transferase | UDP-N-acetylglucosamine + N-acetylmuramoyl-L-alanyl-D-glutamyl-L-lysyl-D-alanyl-D-alanine-diphosphoundecaprenol ⇌ UDP + Undecaprenyl-diphospho-N-acetylmuramoyl-(N-acetylglucosamine)-L-alanyl-D-glutamyl-L-lysyl-D-alanyl-D-alanine | cytosol | 2.4.1.227 | - | -
rxn03406: Undecaprenyl-diphospho-N-acetylmuramoyl-(N-acetylglucosamine)- | ATP + NH3 + Undecaprenyl-diphospho-N-acetylmuramoyl-(N-acetylglucosamine)-L-alanyl-D-glutamyl-L-lysyl-D-alanyl-D-alanine → ADP + Phosphate + H+ + Undecaprenyl-diphospho-N-acetylmuramoyl-(N-acetylglucosamine)-L-alanyl-D-glutaminyl-L-lysyl-D-alanyl-D-alanine | cytosol | 6.3.1.2 | - | -
rxn00547: ATP:D-fructose 6-phosphotransferase | ATP + D-Fructose → ADP + D-fructose-6-phosphate | cytosol | 2.7.1.1, 2.7.1.4 | - | -
rxn00551: Pyrophosphate:D-fructose-6-phosphate 1-phosphotransferase | PPi + D-fructose-6-phosphate → Phosphate + H+ + D-fructose-1,6-bisphosphate | cytosol | 2.7.1.90 | - | -
rxn00554: CTP:D-fructose-6-phosphate 1-phosphotransferase | CTP + D-fructose-6-phosphate → CDP + D-fructose-1,6-bisphosphate | cytosol | 2.7.1.11 | - | -
rxn00557: ITP:D-fructose-6-phosphate 1-phosphotransferase | ITP + D-fructose-6-phosphate → IDP + D-fructose-1,6-bisphosphate | cytosol | 2.7.1.11 | - | -
rxn08067: adentylate kinase (ITP) | AMP + ITP ⇌ ADP + IDP | cytosol | 2.7.4.3 | - | -
rxn00558: D-Glucose-6-phosphate ketol-isomerase | D-glucose-6-phosphate ⇌ D-fructose-6-phosphate | cytosol | 5.3.1.9 | - | -
rxn00559: D-Mannose-6-phosphate ketol-isomerase | D-mannose-6-phosphate ⇌ D-fructose-6-phosphate | cytosol | 5.3.1.8 | - | -
rxn00622: Glycerophosphodiester glycerophosphohydrolase | H2O + Glycerophosphodiester → Alcohol + Glycerol-3-phosphate | cytosol | 3.1.4.46 | - | -
rxn05269: G3POA_BS | Glycerol-3-phosphate + 0.1 Palmitoyl-CoA + 0.03 strcoa + 0.03 Myristoyl-CoA + 0.07 fa11coa + 0.17 fa12coa + 0.01 fa1coa + 0.2 fa3coa + 0.34 fa4coa + 0.05 fa6coa ⇌ CoA + 0.01 1ag3p_BS | cytosol | 2.3.1.15 | - | -
rxn10410: glycerol-3-phosphate O-acyltransferase | Glycerol-3-phosphate + 0.1 Palmitoyl-CoA + 0.03 strcoa + 0.03 Myristoyl-CoA + 0.07 Iso-C17:0 CoA + 0.17 Anteiso-C17:0 CoA + 0.01 Iso-C14:0 CoA + 0.2 Iso-C15:0 CoA + 0.34 Anteiso-C15:0 CoA + 0.05 Iso-C16:0 CoA ⇌ CoA + 0.01 1ag3p_BS | cytosol | 2.3.1.15 | - | -
rxn08546: glycerol-3-phosphate acyltransferase (C12:0) | Glycerol-3-phosphate + Dodecanoyl-ACP → ACP + 1-dodecanoyl-sn-glycerol 3-phosphate | cytosol | 2.3.1.15 | - | -
rxn08085: 1-tetradec-7-enoyl-sn-glycerol 3-phosphate O-acyltransferase (n-C14:1) | Tetradecenoyl-ACP + 1-tetradec-7-enoyl-sn-glycerol 3-phosphate ⇌ ACP + 1,2-ditetradec-7-enoyl-sn-glycerol 3-phosphate | cytosol | 2.3.1.51 | - | -
rxn08089: 1-octadec-7-enoyl-sn-glycerol 3-phosphate O-acyltransferase (n-C18:1) | Octadecenoyl-ACP + 1-octadec-11-enoyl-sn-glycerol 3-phosphate ⇌ ACP + 1,2-dioctadec-11-enoyl-sn-glycerol 3-phosphate | cytosol | 2.3.1.51 | - | -
rxn08548: glycerol-3-phosphate acyltransferase (C14:1) | Glycerol-3-phosphate + Tetradecenoyl-ACP ⇌ ACP + 1-tetradec-7-enoyl-sn-glycerol 3-phosphate | cytosol | 2.3.1.15 | - | -
rxn08552: glycerol-3-phosphate acyltransferase (C18:1) | Glycerol-3-phosphate + Octadecenoyl-ACP ⇌ ACP + 1-octadec-11-enoyl-sn-glycerol 3-phosphate | cytosol | 2.3.1.15 | - | -
rxn08802: Lysophospholipase L1 (2-acylglycerophosphotidate, n-C18:1) (periplasm) | H2O + 1-octadec-11-enoyl-sn-glycerol 3-phosphate → H+ + Glycerol-3-phosphate + octadecenoate | cytosol | 3.1.1.5 | - | -
rxn08547: glycerol-3-phosphate acyltransferase (C14:0) | Glycerol-3-phosphate + Myristoyl-ACP → ACP + 1-tetradecanoyl-sn-glycerol 3-phosphate | cytosol | 2.3.1.15 | - | -
rxn08084: 1-tetradecanoyl-sn-glycerol 3-phosphate O-acyltransferase (n-C14:0) | Myristoyl-ACP + 1-tetradecanoyl-sn-glycerol 3-phosphate → ACP + 1,2-ditetradecanoyl-sn-glycerol 3-phosphate | cytosol | 2.3.1.51 | - | -
rxn08307: CDP-diacylglycerol synthetase (n-C14:0) | CTP + 1,2-ditetradecanoyl-sn-glycerol 3-phosphate ⇌ PPi + CDP-1,2-ditetradecanoylglycerol | cytosol | 2.7.7.41 | - | -
rxn09109: Phosphatidylglycerol synthase (n-C14:0) | Glycerol-3-phosphate + CDP-1,2-ditetradecanoylglycerol ⇌ CMP + Phosphatidylglycerophosphate ditetradecanoyl | cytosol | 2.7.8.5 | - | -
rxn09206: Phosphatidylserine syntase (n-C14:0) | L-Serine + CDP-1,2-ditetradecanoylglycerol → CMP + H+ + phosphatidylserine ditetradecanoyl | cytosol | 2.7.8.8 | - | -
rxn09198: Phosphatidylserine decarboxylase (n-C14:0) | 2 H+ + phosphatidylserine ditetradecanoyl ⇌ CO2 + phosphatidylethanolamine ditetradecanoyl | cytosol | 4.1.1.65 | - | -
rxn08797: Lysophospholipase L1 (2-acylglycerophosphotidate, n-C14:0) (periplasm) | H2O + 1-tetradecanoyl-sn-glycerol 3-phosphate → H+ + Glycerol-3-phosphate + Myristic acid | cytosol | 3.1.1.5 | - | -
rxn08549: glycerol-3-phosphate acyltransferase (C16:0) | Glycerol-3-phosphate + Palmitoyl-ACP → ACP + 1-hexadecanoyl-sn-glycerol 3-phosphate | cytosol | 2.3.1.15 | - | -
rxn08086: 1-hexadecanoyl-sn-glycerol 3-phosphate O-acyltransferase (n-C16:0) | Palmitoyl-ACP + 1-hexadecanoyl-sn-glycerol 3-phosphate → ACP + 1,2-dihexadecanoyl-sn-glycerol 3-phosphate | cytosol | 2.3.1.51 | - | -
rxn08309: CDP-diacylglycerol synthetase (n-C16:0) | CTP + 1,2-dihexadecanoyl-sn-glycerol 3-phosphate ⇌ PPi + CDP-1,2-dihexadecanoylglycerol | cytosol | 2.7.7.41 | - | -
rxn09111: Phosphatidylglycerol synthase (n-C16:0) | Glycerol-3-phosphate + CDP-1,2-dihexadecanoylglycerol → CMP + Phosphatidylglycerophosphate dihexadecanoyl | cytosol | 2.7.8.5 | - | -
rxn09208: Phosphatidylserine syntase (n-C16:0) | L-Serine + CDP-1,2-dihexadecanoylglycerol → CMP + H+ + phosphatidylserine dihexadecanoyl | cytosol | 2.7.8.8 | - | -
rxn09200: Phosphatidylserine decarboxylase (n-C16:0) | 2 H+ + phosphatidylserine dihexadecanoyl ⇌ CO2 + phosphatidylethanolamine dihexadecanoyl | cytosol | 4.1.1.65 | - | -
rxn08799: Lysophospholipase L1 (2-acylglycerophosphotidate, n-C16:0) (periplasm) | H2O + 1-hexadecanoyl-sn-glycerol 3-phosphate → H+ + Glycerol-3-phosphate + Palmitate | cytosol | 3.1.1.5 | - | -
rxn08550: glycerol-3-phosphate acyltransferase (C16:1) | Glycerol-3-phosphate + Hexadecenoyl-ACP → ACP + 1-hexadec-9-enoyl-sn-glycerol 3-phosphate | cytosol | 2.3.1.15 | - | -
rxn08087: 1-hexadec-7-enoyl-sn-glycerol 3-phosphate O-acyltransferase (n-C16:1) | Hexadecenoyl-ACP + 1-hexadec-9-enoyl-sn-glycerol 3-phosphate → ACP + 1,2-dihexadec-9-enoyl-sn-glycerol 3-phosphate | cytosol | 2.3.1.51 | - | -
rxn08310: CDP-diacylglycerol synthetase (n-C16:1) | CTP + 1,2-dihexadec-9-enoyl-sn-glycerol 3-phosphate ⇌ PPi + CDP-1,2-dihexadec-9-enoylglycerol | cytosol | 2.7.7.41 | - | -
rxn09112: Phosphatidylglycerol synthase (n-C16:1) | Glycerol-3-phosphate + CDP-1,2-dihexadec-9-enoylglycerol ⇌ CMP + Phosphatidylglycerophosphate dihexadec-9-enoyl | cytosol | 2.7.8.5 | - | -
rxn09209: Phosphatidylserine syntase (n-C16:1) | L-Serine + CDP-1,2-dihexadec-9-enoylglycerol → CMP + H+ + phosphatidylserine dihexadec-9-enoyl | cytosol | 2.7.8.8 | - | -
rxn09201: Phosphatidylserine decarboxylase (n-C16:1) | 2 H+ + phosphatidylserine dihexadec-9-enoyl ⇌ CO2 + phosphatidylethanolamine dihexadec-9enoyl | cytosol | 4.1.1.65 | - | -
rxn08800: Lysophospholipase L1 (2-acylglycerophosphotidate, n-C16:1) (periplasm) | H2O + 1-hexadec-9-enoyl-sn-glycerol 3-phosphate → H+ + Glycerol-3-phosphate + hexadecenoate | cytosol | 3.1.1.5 | - | -
rxn08551: glycerol-3-phosphate acyltransferase (C18:0) | Glycerol-3-phosphate + Octadecanoyl-ACP → ACP + 1-octadecanoyl-sn-glycerol 3-phosphate | cytosol | 2.3.1.15 | - | -
rxn08088: 1-octadecanoyl-sn-glycerol 3-phosphate O-acyltransferase (n-C18:0) | Octadecanoyl-ACP + 1-octadecanoyl-sn-glycerol 3-phosphate → ACP + 1,2-dioctadecanoyl-sn-glycerol 3-phosphate | cytosol | 2.3.1.51 | - | -
rxn08311: CDP-diacylglycerol synthetase (n-C18:0) | CTP + 1,2-dioctadecanoyl-sn-glycerol 3-phosphate ⇌ PPi + CDP-1,2-dioctadecanoylglycerol | cytosol | 2.7.7.41 | - | -
rxn09113: Phosphatidylglycerol synthase (n-C18:0) | Glycerol-3-phosphate + CDP-1,2-dioctadecanoylglycerol ⇌ CMP + Phosphatidylglycerophosphate dioctadecanoyl | cytosol | 2.7.8.5 | - | -
rxn09210: Phosphatidylserine syntase (n-C18:0) | L-Serine + CDP-1,2-dioctadecanoylglycerol → CMP + H+ + phosphatidylserine dioctadecanoyl | cytosol | 2.7.8.8 | - | -
rxn09202: Phosphatidylserine decarboxylase (n-C18:0) | 2 H+ + phosphatidylserine dioctadecanoyl ⇌ CO2 + phosphatidylethanolamine dioctadecanoyl | cytosol | 4.1.1.65 | - | -
rxn08801: Lysophospholipase L1 (2-acylglycerophosphotidate, n-C18:0) (periplasm) | H2O + 1-octadecanoyl-sn-glycerol 3-phosphate → H+ + Glycerol-3-phosphate + ocdca | cytosol | 3.1.1.5 | - | -
rxn09108: Phosphatidylglycerol synthase (n-C12:0) | Glycerol-3-phosphate + CDP-1,2-didodecanoylglycerol ⇌ CMP + Phosphatidylglycerophosphate didodecanoyl | cytosol | 2.7.8.5 | - | -
rxn09110: Phosphatidylglycerol synthase (n-C14:1) | Glycerol-3-phosphate + CDP-1,2-ditetradec-7-enoylglycerol ⇌ CMP + Phosphatidylglycerophosphate ditetradec-7-enoyl | cytosol | 2.7.8.5 | - | -
rxn09114: Phosphatidylglycerol synthase (n-C18:1) | Glycerol-3-phosphate + CDP-1,2-dioctadec-11-enoylglycerol ⇌ CMP + Phosphatidylglycerophosphate dioctadec-11-enoyl | cytosol | 2.7.8.5 | - | -
rxn10202: palmitoyl-glycerol-3-phosphate O-acyltransferase | Glycerol-3-phosphate + Palmitoyl-CoA → CoA + 1-hexadecanoyl-sn-glycerol 3-phosphate | cytosol | 2.3.1.15 | - | -
rxn10211: palmitoyl-1-acylglycerol-3-phosphate O-acyltransferase | Palmitoyl-CoA + 1-hexadecanoyl-sn-glycerol 3-phosphate → CoA + 1,2-dihexadecanoyl-sn-glycerol 3-phosphate | cytosol | 2.3.1.51 | - | -
rxn10203: myristoyl-glycerol-3-phosphate O-acyltransferase | Glycerol-3-phosphate + Myristoyl-CoA → CoA + 1-tetradecanoyl-sn-glycerol 3-phosphate | cytosol | 2.3.1.15 | - | -
rxn10212: myristoyl-1-acylglycerol-3-phosphate O-acyltransferase | Myristoyl-CoA + 1-tetradecanoyl-sn-glycerol 3-phosphate → CoA + 1,2-ditetradecanoyl-sn-glycerol 3-phosphate | cytosol | 2.3.1.51 | - | -
rxn10205: isoheptadecanoyl-glycerol-3-phosphate O-acyltransferase | Glycerol-3-phosphate + fa11coa → CoA + 1-isoheptadecanoyl-sn-glycerol 3-phosphate | cytosol | 2.3.1.15 | - | -
rxn10214: isoheptadecanoyl-1-acylglycerol-3-phosphate O-acyltransferase | fa11coa + 1-isoheptadecanoyl-sn-glycerol 3-phosphate → CoA + 1,2-diisoheptadecanoyl-sn-glycerol 3-phosphate | cytosol | 2.3.1.51 | - | -
rxn10220: isoheptadecanoyl-phosphatidate cytidylyltransferase | CTP + 1,2-diisoheptadecanoyl-sn-glycerol 3-phosphate ⇌ PPi + CDP-1,2-diisoheptadecanoylglycerol | cytosol | 2.7.7.41 | - | -
rxn10226: isoheptadecanoyl-CDPdiacylglycerol-serine O-phosphatidyltransferase | L-Serine + CDP-1,2-diisoheptadecanoylglycerol → CMP + H+ + Diisoheptadecanoylphosphatidylserine | cytosol | 2.7.8.8 | - | -
rxn10259: isoheptadecanoyl-CDPdiacylglycerol:sn-glycerol-3-phosphate 3-phosphatidyltransferase | Glycerol-3-phosphate + CDP-1,2-diisoheptadecanoylglycerol → CMP + Diisoheptadecanoylphosphatidylglycerophosphate | cytosol | 2.7.8.5 | - | -
rxn10206: anteisoheptadecanoyl-glycerol-3-phosphate O-acyltransferase | Glycerol-3-phosphate + fa12coa → CoA + 1-anteisoheptadecanoyl-sn-glycerol 3-phosphate | cytosol | 2.3.1.15 | - | -
rxn10215: anteisoheptadecanoyl-1-acylglycerol-3-phosphate O-acyltransferase | fa12coa + 1-anteisoheptadecanoyl-sn-glycerol 3-phosphate → CoA + 1,2-dianteisoheptadecanoyl-sn-glycerol 3-phosphate | cytosol | 2.3.1.51 | - | -
rxn10221: anteisoheptadecanoyl-phosphatidate cytidylyltransferase | CTP + 1,2-dianteisoheptadecanoyl-sn-glycerol 3-phosphate ⇌ PPi + CDP-1,2-dianteisoheptadecanoylglycerol | cytosol | 2.7.7.41 | - | -
rxn10227: anteisoheptadecanoyl-CDPdiacylglycerol-serine O-phosphatidyltransferase | L-Serine + CDP-1,2-dianteisoheptadecanoylglycerol → CMP + H+ + Dianteisoheptadecanoylphosphatidylserine | cytosol | 2.7.8.8 | - | -
rxn10260: anteisoheptadecanoyl-CDPdiacylglycerol:sn-glycerol-3-phosphate 3-phosphatidyltransferase | Glycerol-3-phosphate + CDP-1,2-dianteisoheptadecanoylglycerol → CMP + Dianteisoheptadecanoylphosphatidylglycerophosphate | cytosol | 2.7.8.5 | - | -
rxn10207: isotetradecanoyl-glycerol-3-phosphate O-acyltransferase | Glycerol-3-phosphate + fa1coa → CoA + 1-isotetradecanoyl-sn-glycerol 3-phosphate | cytosol | 2.3.1.15 | - | -
rxn10216: isotetradecanoyl-1-acylglycerol-3-phosphate O-acyltransferase | fa1coa + 1-isotetradecanoyl-sn-glycerol 3-phosphate → CoA + 1,2-diisotetradecanoyl-sn-glycerol 3-phosphate | cytosol | 2.3.1.51 | - | -
rxn10222: isotetradecanoyl-phosphatidate cytidylyltransferase | CTP + 1,2-diisotetradecanoyl-sn-glycerol 3-phosphate ⇌ PPi + CDP-1,2-diisotetradecanoylglycerol | cytosol | 2.7.7.41 | - | -
rxn10228: isotetradecanoyl-CDPdiacylglycerol-serine O-phosphatidyltransferase | L-Serine + CDP-1,2-diisotetradecanoylglycerol → CMP + H+ + Diisotetradecanoylphosphatidylserine | cytosol | 2.7.8.8 | - | -
rxn10261: isotetradecanoyl-CDPdiacylglycerol:sn-glycerol-3-phosphate 3-phosphatidyltransferase | Glycerol-3-phosphate + CDP-1,2-diisotetradecanoylglycerol → CMP + Diisotetradecanoylphosphatidylglycerophosphate | cytosol | 2.7.8.5 | - | -
rxn10208: isopentadecanoyl-glycerol-3-phosphate O-acyltransferase | Glycerol-3-phosphate + fa3coa → CoA + 1-isopentadecanoyl-sn-glycerol 3-phosphate | cytosol | 2.3.1.15 | - | -
rxn10217: isopentadecanoyl-1-acylglycerol-3-phosphate O-acyltransferase | fa3coa + 1-isopentadecanoyl-sn-glycerol 3-phosphate → CoA + 1,2-diisopentadecanoyl-sn-glycerol 3-phosphate | cytosol | 2.3.1.51 | - | -
rxn10223: isopentadecanoyl-phosphatidate cytidylyltransferase | CTP + 1,2-diisopentadecanoyl-sn-glycerol 3-phosphate ⇌ PPi + CDP-1,2-diisopentadecanoylglycerol | cytosol | 2.7.7.41 | - | -
rxn10229: isopentadecanoyl-CDPdiacylglycerol-serine O-phosphatidyltransferase | L-Serine + CDP-1,2-diisopentadecanoylglycerol → CMP + H+ + Diisopentadecanoylphosphatidylserine | cytosol | 2.7.8.8 | - | -
rxn10262: isopentadecanoyl-CDPdiacylglycerol:sn-glycerol-3-phosphate 3-phosphatidyltransferase | Glycerol-3-phosphate + CDP-1,2-diisopentadecanoylglycerol → CMP + Diisopentadecanoylphosphatidylglycerophosphate | cytosol | 2.7.8.5 | - | -
rxn10209: anteisopentadecanoyl-glycerol-3-phosphate O-acyltransferase | Glycerol-3-phosphate + fa4coa → CoA + 1-anteisopentadecanoyl-sn-glycerol 3-phosphate | cytosol | 2.3.1.15 | - | -
rxn10218: anteisopentadecanoyl-1-acylglycerol-3-phosphate O-acyltransferase | fa4coa + 1-anteisopentadecanoyl-sn-glycerol 3-phosphate → CoA + 1,2-dianteisopentadecanoyl-sn-glycerol 3-phosphate | cytosol | 2.3.1.51 | - | -
rxn10224: anteisopentadecanoyl-phosphatidate cytidylyltransferase | CTP + 1,2-dianteisopentadecanoyl-sn-glycerol 3-phosphate ⇌ PPi + CDP-1,2-dianteisopentadecanoylglycerol | cytosol | 2.7.7.41 | - | -
rxn10230: anteisopentadecanoyl-CDPdiacylglycerol-serine O-phosphatidyltransferase | L-Serine + CDP-1,2-dianteisopentadecanoylglycerol → CMP + H+ + Dianteisopentadecanoylphosphatidylserine | cytosol | 2.7.8.8 | - | -
rxn10263: anteisopentadecanoyl-CDPdiacylglycerol:sn-glycerol-3-phosphate 3-phosphatidyltransferase | Glycerol-3-phosphate + CDP-1,2-dianteisopentadecanoylglycerol → CMP + Dianteisopentadecanoylphosphatidylglycerophosphate | cytosol | 2.7.8.5 | - | -
rxn10210: isohexadecanoyl-glycerol-3-phosphate O-acyltransferase | Glycerol-3-phosphate + fa6coa → CoA + 1-isohexadecanoyl-sn-glycerol 3-phosphate | cytosol | 2.3.1.15 | - | -
rxn10219: isohexadecanoyl-1-acylglycerol-3-phosphate O-acyltransferase | fa6coa + 1-isohexadecanoyl-sn-glycerol 3-phosphate → CoA + 1,2-diisohexadecanoyl-sn-glycerol 3-phosphate | cytosol | 2.3.1.51 | - | -
rxn10225: isohexadecanoyl-phosphatidate cytidylyltransferase | CTP + 1,2-diisohexadecanoyl-sn-glycerol 3-phosphate ⇌ PPi + CDP-1,2-diisohexadecanoylglycerol | cytosol | 2.7.7.41 | - | -
rxn10231: isohexadecanoyl-CDPdiacylglycerol-serine O-phosphatidyltransferase | L-Serine + CDP-1,2-diisohexadecanoylglycerol → CMP + H+ + Diisohexadecanoylphosphatidylserine | cytosol | 2.7.8.8 | - | -
rxn10264: isohexadecanoyl-CDPdiacylglycerol:sn-glycerol-3-phosphate 3-phosphatidyltransferase | Glycerol-3-phosphate + CDP-1,2-diisohexadecanoylglycerol → CMP + Diisohexadecanoylphosphatidylglycerophosphate | cytosol | 2.7.8.5 | - | -
rxn08454: fatty-acid-CoA ligase (octadecanoate transport via vectoral Co-A coupling) | ATP + CoA + H+ + ocdca → PPi + AMP + strcoa | cytosol | 6.2.1.3 | - | -
rxn10213: stearoyl-1-acylglycerol-3-phosphate O-acyltransferase | strcoa + 1-octadecanoyl-sn-glycerol 3-phosphate → CoA + 1,2-dioctadecanoyl-sn-glycerol 3-phosphate | cytosol | 2.3.1.51 | - | -
rxn08453: fatty-acid-CoA ligase (hexadecenoate transport via vectoral Co-A coupling) | ATP + CoA + H+ + hexadecenoate → PPi + AMP + Hexadecenoyl-CoA | cytosol | 6.2.1.3 | - | -
rxn08455: fatty-acid-CoA ligase (octadecenoate transport via vectoral Co-A coupling) | ATP + CoA + H+ + octadecenoate → PPi + AMP + Octadecenoyl-CoA | cytosol | 6.2.1.3 | - | -
rxn08798: Lysophospholipase L1 (2-acylglycerophosphotidate, n-C14:1) (periplasm) | H2O + 1-tetradec-7-enoyl-sn-glycerol 3-phosphate → H+ + Glycerol-3-phosphate + tetradecenoate | cytosol | 3.1.1.5 | - | -
rxn08451: fatty-acid-CoA ligase (tetradecenoate transport via vectoral Co-A coupling) | ATP + CoA + H+ + tetradecenoate → PPi + AMP + Tetradecenoyl-CoA | cytosol | 6.2.1.3 | - | -
rxn08312: CDP-diacylglycerol synthetase (n-C18:1) | CTP + 1,2-dioctadec-11-enoyl-sn-glycerol 3-phosphate ⇌ PPi + CDP-1,2-dioctadec-11-enoylglycerol | cytosol | 2.7.7.41 | - | -
rxn09211: Phosphatidylserine syntase (n-C18:1) | L-Serine + CDP-1,2-dioctadec-11-enoylglycerol → CMP + H+ + phosphatidylserine dioctadec-11-enoyl | cytosol | 2.7.8.8 | - | -
rxn09203: Phosphatidylserine decarboxylase (n-C18:1) | 2 H+ + phosphatidylserine dioctadec-11-enoyl ⇌ CO2 + phosphatidylethanolamine dioctadec-11-enoyl | cytosol | 4.1.1.65 | - | -
rxn08308: CDP-diacylglycerol synthetase (n-C14:1) | CTP + 1,2-ditetradec-7-enoyl-sn-glycerol 3-phosphate ⇌ PPi + CDP-1,2-ditetradec-7-enoylglycerol | cytosol | 2.7.7.41 | - | -
rxn09207: Phosphatidylserine syntase (n-C14:1) | L-Serine + CDP-1,2-ditetradec-7-enoylglycerol → CMP + H+ + phosphatidylserine ditetradec-7-enoyl | cytosol | 2.7.8.8 | - | -
rxn09199: Phosphatidylserine decarboxylase (n-C14:1) | 2 H+ + phosphatidylserine ditetradec-7-enoyl ⇌ CO2 + phosphatidylethanolamine ditetradec-7-enoyl | cytosol | 4.1.1.65 | - | -
rxn08083: 1-tetradecanoyl-sn-glycerol 3-phosphate O-acyltransferase (n-C12:0) | Dodecanoyl-ACP + 1-dodecanoyl-sn-glycerol 3-phosphate → ACP + 1,2-didodecanoyl-sn-glycerol 3-phosphate | cytosol | 2.3.1.51 | - | -
rxn08306: CDP-diacylglycerol synthetase (n-C12:0) | CTP + 1,2-didodecanoyl-sn-glycerol 3-phosphate ⇌ PPi + CDP-1,2-didodecanoylglycerol | cytosol | 2.7.7.41 | - | -
rxn09205: Phosphatidylserine syntase (n-C12:0) | L-Serine + CDP-1,2-didodecanoylglycerol → CMP + H+ + phosphatidylserine didodecanoyl | cytosol | 2.7.8.8 | - | -
rxn09197: Phosphatidylserine decarboxylase (n-C12:0) | 2 H+ + phosphatidylserine didodecanoyl ⇌ CO2 + phosphatidylethanolamine didodecanoyl | cytosol | 4.1.1.65 | - | -
rxn08796: Lysophospholipase L1 (2-acylglycerophosphotidate, n-C12:0) (periplasm) | H2O + 1-dodecanoyl-sn-glycerol 3-phosphate → H+ + Glycerol-3-phosphate + ddca | cytosol | 3.1.1.5 | - | -
rxn08449: fatty-acid-CoA ligase (dodecanoate transport via vectoral Co-A coupling) | ATP + CoA + H+ + ddca → PPi + AMP + Lauroyl-CoA | cytosol | 6.2.1.3 | - | -
rxn00889: sn-Glycero-3-phospho-1-inositol glycerophosphohydrolase | H2O + sn-glycero-3-Phospho-1-inositol → Glycerol-3-phosphate + L-Inositol | cytosol | 3.1.4.44, 3.1.4.46 | - | -
rxn00925: Phenol sulfate sulfohydrolase | H2O + Arylsulfate → Sulfate + H+ + Phenol | cytosol | 3.1.6.1 | - | -
rxn00955: S-(5-deoxy-D-ribos-5-yl)-L-homocysteine homocysteine-lyase | H2O + S-Ribosylhomocysteine → D-Ribose + Homocysteine | cytosol | 4.4.1.21 | - | -
rxn01683: N-D-ribosylpurine ribohydrolase | H2O + Nebularine ⇌ D-Ribose + Purine | cytosol | 3.2.2.1 | - | -
rxn01684: Purine nucleoside:orthophosphate ribosyltransferase | Phosphate + H+ + Nebularine ⇌ Purine + Ribose 1-phosphate | cytosol | 2.4.2.1 | - | -
rxn00973: citrate hydro-lyase | Citrate ⇌ Isocitrate | cytosol | 4.2.1.3 | - | -
rxn01237: butanoate:NAD+ delta2-oxidoreductase | NADH + H+ + 2-Butenoate → NAD + Butyrate | cytosol | 1.3.1.31 | - | -
rxn01241: Dihydrolipoamide:NAD+ oxidoreductase | NAD + Dihydrolipoamide ⇌ NADH + H+ + Lipoamide | cytosol | 1.8.1.4 | - | -
rxn01259: Isomaltose 6-alpha-D-glucanohydrolase | H2O + Brachiose → 2 D-Glucose | cytosol | 3.2.1.10 | - | -
rxn08129: Amylomaltase (maltohexaose) | Maltose + Maltohexaose ⇌ D-Glucose + Maltoheptaose | cytosol | 2.4.1.25 | - | -
rxn09502: Glucokinase | ATP + D-Glucose → ADP + beta-D-Glucose 6-phosphate | cytosol | 2.7.1.2 | - | -
rxn01346: CTP:Sedoheptulose 7-phosphate 1-phosphotransferase | CTP + Sedoheptulose7-phosphate → CDP + Sedoheptulose 1,7-bisphosphate | cytosol | 2.7.1.11 | - | -
rxn01348: ITP:Sedoheptulose 7-phosphate 1-phosphotransferase | ITP + Sedoheptulose7-phosphate → IDP + Sedoheptulose 1,7-bisphosphate | cytosol | 2.7.1.11 | - | -
rxn01562: Pyrimidine-5'-nucleotide phosphoribo(deoxyribo)hydrolase | H2O + Pyrimidine 5'-nucleotide → 3 H+ + ribose-5-phosphate + Pyrimidine | cytosol | 3.2.2.10 | - | -
rxn04678: D-Sedoheptulose-7-phosphate:thiamin diphosphate | TPP + Sedoheptulose7-phosphate ⇌ ribose-5-phosphate + 2-(1,2-Dihydroxyethyl)-TPP | cytosol | 2.2.1.1 | - | -
rxn04676: D-xylulose-5-phosphate:thiamin diphosphate | TPP + D-Xylulose5-phosphate ⇌ Glyceraldehyde3-phosphate + 2-(1,2-Dihydroxyethyl)-TPP | cytosol | 2.2.1.1, 2.2.1.3 | - | -
rxn01666: NTP phosphohydrolase | H2O + NTP → Phosphate + H+ + NDP | cytosol | 3.6.1.15 | - | -
rxn01741: Shikimate:NADP+ 5-oxidoreductase | NADPH + H+ + 5-Dehydroshikimate → NADP + Shikimate | cytosol | 1.1.1.25 | - | -
rxn01873: Glutaryl-CoA:dihydrolipoamide S-succinyltransferase | Glutaryl-CoA + Dihydrolipoamide ⇌ CoA + S-Glutaryldihydrolipoamide | cytosol | 2.3.1.61 | - | -
rxn01982: 2-Acyl-sn-glycero-3-phosphocholine acylhydrolase | H2O + 3-Lysolecithin → Carboxylic acid + H+ + Glycerophosphocholine | cytosol | 3.1.1.5 | - | -
rxn02023: (R)-10-Hydroxystearate 10-hydro-lyase | H2O + Oleate → (R)-10-Hydroxystearate | cytosol | 4.2.1.53 | - | -
rxn02195: 3'-Ribonucleotide phosphohydrolase | H2O + 3'-Ribonucleotide → Phosphate + H+ + Ribonucleoside | cytosol | 3.1.3.6 | - | -
rxn02410: 1-Palmitoylglycerol-3-phosphate:NADP+ oxidoreductase | NADPH + H+ + Palmitoylglycerone phosphate → NADP + 1-Palmitoylglycerol 3-phosphate | cytosol | 1.1.1.101 | - | -
rxn02454: Nucleoside-2',3'-cyclic-phosphate 3'-nucleotidohydrolase | H2O + 2',3'-Cyclic nucleotide → Nucleoside 3'-phosphate | cytosol | 3.1.4.16 | - | -
rxn02495: beta-D-Galactosyl-1,4-beta-D-glucosylceramide | H2O + GA2 → N-Acetyl-D-chondrosamine + LacCer | cytosol | 3.2.1.52 | - | -
rxn02849: L-Glutaminyl-peptide gamma-gluramyltransferase (cyclizing) | H+ + L-Glutaminyl-peptide → NH3 + 5-Oxoprolyl-peptide | cytosol | 2.3.2.5 | - | -
rxn02875: N-Acetylmuramoyl-Ala amidohydrolase | H2O + N-Acetylmuramoyl-Ala ⇌ L-Alanine + N-Acetyl-D-muramoate | cytosol | 3.5.1.28 | - | -
rxn14346: N-Acetylmuramoyl-Ala amidohydrolase | H2O + N-Acetylmuramoyl-Ala ⇌ L-Alanine + N-Acetylmuramate | cytosol | 3.5.1.28 | - | -
rxn02922: Trihexosylceramide N-acetylhexosaminohydrolase | H2O + Globoside → N-Acetyl-D-chondrosamine + Trihexosylceramide | cytosol | 3.2.1.52 | - | -
rxn03094: Glycodeoxycholate amidohydrolase | H2O + Glycodeoxycholate ⇌ Glycine + Deoxycholate | cytosol | 3.5.1.24 | - | -
rxn09631: thiazole phosphate synthesis (xylulose 5-phosphate), yeast-specific | Glycine + H+ + L-Cysteine + D-Xylulose5-phosphate + O-Acetyl-L-homoserine → 3 H2O + CO2 + NH3 + Pyruvate + Acetate + GABA + 4-Methyl-5--2-phosphoethyl-thiazole | cytosol | - | - | -
rxn03095: Taurodeoxycholate amidohydrolase | H2O + Taurodeoxycholate ⇌ Taurine + Deoxycholate | cytosol | 3.5.1.24 | - | -
rxn03102: 1-(1-Alkenyl)-sn-glycero-3-phosphocholine acylhydrolase | H2O + 1-Alkenylglycerophosphocholine → H+ + Glycerophosphocholine + Alkenate | cytosol | 3.1.1.5 | - | -
rxn03123: UDPgalactose:beta-D-galactosyl-1,4-N-acetyl-D-glucosamine | UDP-galactose + N-Acetyllactosamine ⇌ UDP + alpha-D-Galactosyl-1,3-beta-D-galactosyl-1,4-N-acetyl-D-glucosamine | cytosol | 2.4.1.87 | - | -
rxn03158: UDPgalactose:beta-D-galactosyl-beta-1,4-N-acetyl-D-glucosaminyl- | UDP-galactose + beta-D-Galactosyl-beta-1,4-N-acetyl-D-glucosaminylglycopeptide ⇌ UDP + alpha-D-Galactosyl-1,3-D-galactosylbeta-1,4-N-acetyglucosaminyl- glycopeptide | cytosol | 2.4.1.87 | - | -
rxn03264: ATP:L-methione S-adenosyltransferase | H2O + ATP + Selenomethionine ⇌ Phosphate + PPi + Se-Adenosylselenomethionine | cytosol | 2.5.1.6 | - | -
rxn03282 | NAD + 5beta-Cholestane-3alpha,7alpha,26-triol ⇌ NADH + H+ + 3alpha,7alpha-Dihydroxy-5beta-cholestan-26-al | cytosol | 1.1.1.1 | - | -
rxn03374: Selenocystathionine Lysteine-lyase (deaminating) | H2O + Selenocystathionine ⇌ NH3 + 2-Oxobutyrate + Selenocysteine | cytosol | 4.4.1.1 | - | -
rxn03409: Undecaprenyl-diphospho-N-acetylmuramoyl-(N-acetylglucosamine)- | ATP + NH3 + Undecaprenyl-diphospho-N-acetylmuramoyl--N-acetylglucosamine-L-ala-D-glu-meso-2-6-diaminopimeloyl-D-ala-D-ala → ADP + Phosphate + H+ + Undecaprenyl-diphospho-N-acetylmuramoyl-(N-acetylglucosamine)-L-alanyl-D-glutaminyl-meso-2,6-diaminopimeloyl-D-alanyl-D-alanine | cytosol | 6.3.1.2 | - | -
rxn03548 | trans-3-Chloro-2-propene-1-ol → 2 H+ + 3-Chloroallyl aldehyde | cytosol | 1.1.1.1 | - | -
rxn03549 | cis-3-Chloro-2-propene-1-ol → 2 H+ + 3-Chloroallyl aldehyde | cytosol | 1.1.1.1 | - | -
rxn03608: 2-Hydroxy-5-methyl-cis,cis-muconic semialdehyde formylhydrolase | H2O + 2-Hydroxy-5-methyl-cis,cis-muconic semialdehyde → Formate + H+ + 2-Oxohex-trans-4-enoate | cytosol | 3.7.1.9 | - | -
rxn06947: Formyl-L-methionyl peptide amidohydrolase | H2O + Formyl-L-methionyl peptide ⇌ Formate + H+ + Methionyl peptide | cytosol | 3.5.1.88 | - | -
rxn03891: trans-hexaprenyltranstransferase | Isopentenyldiphosphate + all-trans-Hexaprenyl diphosphate → PPi + all-trans-Heptaprenyl diphosphate | cytosol | 2.5.1.30 | - | -
rxn03964: (R)-2-Hydroxyacid:NADP+ oxidoreductase | NADP + (S)-3-Sulfolactate ⇌ NADPH + H+ + 3-Sulfopyruvate | cytosol | 1.1.1.272 | - | -
rxn03990: nitric oxide, NAD(P)H2:oxygen oxidoreductase | NADH + 2 O2 + 2 NO → NAD + H+ + 2 Nitrate | cytosol | 1.14.12.17 | - | -
rxn03991: nitric oxide, NADPH2:oxygen oxidoreductase | NADPH + 2 O2 + 2 NO → NADP + H+ + 2 Nitrate | cytosol | 1.14.12.17 | - | -